# Biosynthesis of enediyne antibiotics - Streptomyces tubbatahanensis
KEGG pathway stub01059
Organism: Streptomyces tubbatahanensis (Prokaryotes > Bacteria > Actinomycetota > Streptomyces)
Genes are placed on KEGG's reference pathway by orthology. The organism may not use every step.
Class: Metabolism > Metabolism of terpenoids and polyketides

Enediyne natural products are potent antitumor antibiotics produced by a variety of Actinomycetes. Enediyne has a unique structure consisting of three building blocks: aromatic, sugar and enediyne core. The enediyne core contains two acetylenic groups conjugated to a double bond in a 9- or 10-membered ring, and it is synthesized by an iterative type I polyketide synthase and other tailoring proteins. The 10-membered enediyne such as calicheamicin also contains an allylic trisulfide group, which acts as a trigger for diradical formation. This diagram shows the biosynthesis of C-1027, maduropeptin, neocarzinostatin, kedarcidin and calicheamicin. Some aromatic moieties are synthesized via iterative type I polyketide synthases, and others are derived from chorismate and aromatic amino acids such as tyrosine and azatyrosine. Finally, the aromatic and sugar building blocks are attached to the enediyne core by acyltransferases, condensation enzymes and glucosyltransferases.

## Reactions
- 2-Hydroxy-5-methyl-1-naphthoate => 2,7-Dihydroxy-5-methyl-1-naphthoate. 2-Hydroxy-5-methyl-1-naphthoate + 2 Reduced ferredoxin + 2 H+ + Oxygen <=> 2,7-Dihydroxy-5-methyl-1-naphthoate + 2 Oxidized ferredoxin + H2O (R10796, EC 1.14.15.31). Catalysed by 2-hydroxy-5-methyl-1-naphthoate 7-hydroxylase: MMF93_28665, MMF93_30245, MMF93_02070, MMF93_08150, MMF93_14305.
- 6-Methylsalicylate => 6-Methylsalicylyl-CoA. ATP + 6-Methylsalicylate + CoA <=> AMP + Diphosphate + 6-Methylsalicylyl-CoA (R11370, EC 6.2.1.-). Catalysed by CoA ligase: MMF93_33245.
- NDP-2-amino-4-oxo-2,6-dideoxy-D-galactose <=> NDP-2-amino-2,6-dideoxy-D-galactose (R11433). Catalysed by NDP-hexose 4-ketoreductase: MMF93_33215, MMF93_21910.
